5-phospho-alpha-D-ribose 1-diphosphate biosynthesis in Pseudomonas asplenii

Class: Metabolic intermediate biosynthesis. Proteins placed by automatic annotation (unreviewed entries).

Sub-pathway: 5-phospho-alpha-D-ribose 1-diphosphate from D-ribose 5-phosphate (route I)
Step 1 of 1: ribose-phosphate diphosphokinase (EC 2.7.6.1). Genes: prs (PF66_03513, A0A0M9GFQ4), prs (SAMN05216598_2396, A0A1H1U775)
  D-ribose 5-phosphate + ATP = 5-phospho-alpha-D-ribose 1-diphosphate + AMP + H(+) [RHEA:15609]

Sub-pathway: 5-phospho-alpha-D-ribose 1-diphosphate from D-ribose 5-phosphate (route II)
Step 3 of 3: ribose 1,5-bisphosphate phosphokinase (EC 2.7.4.23). Genes: phnN (PF66_03275, A0A0N0VJR0), phnN (SAMN05216598_4527, A0A1H1YNI8)
  alpha-D-ribose 1,5-bisphosphate + ATP = 5-phospho-alpha-D-ribose 1-diphosphate + ADP [RHEA:20109]
